Glutathione biosynthesis in Cynoglossus semilaevis

Class: Sulfur metabolism. Proteins placed by automatic annotation (unreviewed entries).

Sub-pathway: glutathione from L-cysteine and L-glutamate
Step 1 of 2: glutamate--cysteine ligase (EC 6.3.2.2). Genes: ENSCSEG00000010087.1 (A0A3P8VMY5)
  L-cysteine + L-glutamate + ATP = gamma-L-glutamyl-L-cysteine + ADP + phosphate + H(+) [RHEA:13285]
Step 2 of 2: glutathione synthase (EC 6.3.2.3). Genes: ENSCSEG00000001125.1 (A0A3P8UH06)
  gamma-L-glutamyl-L-cysteine + glycine + ATP = glutathione + ADP + phosphate + H(+) [RHEA:13557]
  gamma-L-glutamyl-(2S)-2-aminobutanoate + glycine + ATP = ophthalmate + ADP + phosphate + H(+) [RHEA:72075]

Not placed at a step:
Other members. Genes: ENSCSEG00000020177.1 (A0A3P8WY64)
